# Cell cycle organisation > mitosis and meiosis > meiotic recombination > meiotic initiation > chromosome axis protein (ASY4)

Organism: Solanum lycopersicum
Source: MapMan bin assignment (PLAZA 5.0)

Genes assigned to this bin (2):
- Solyc02g078290.4
- Solyc02g078280.3

Identifier: 13.3.5.1.6
Parent bin: Cell cycle organisation > mitosis and meiosis > meiotic recombination > meiotic initiation
